Organism: Chloroherpeton thalassium ATCC 35110, genome GCF_000020525.1 (Chlorobiota); 9 of 11 orthologous groups of one pathway present.

- PrsA, Phosphoribosylpyrophosphate synthetase (COG0462; EC 2.7.6.1): CTHA_RS11890 (WP_012500818.1, 314 aa)
- HisG, ATP phosphoribosyltransferase (COG0040; EC 2.4.2.17): CTHA_RS02970 (WP_012499135.1, 295 aa)
- HisI1, Phosphoribosyl-AMP cyclohydrolase (COG0139; EC 3.5.4.19): CTHA_RS09845 (WP_012500421.1, 140 aa)
- HisA, Phosphoribosylformimino-5-aminoimidazole carboxamide ribonucleotide (ProFAR) isomerase (COG0106; EC 5.3.1.16): CTHA_RS07325 (WP_012499948.1, 262 aa)
- HisF, Imidazole glycerol-phosphate, synthase subunit (COG0107; EC 4.3.2.10): CTHA_RS00515 (WP_012498655.1, 251 aa)
- HisH, Imidazole glycerol-phosphate synthase, glutamine amidotransferase subunit (COG0118; EC 4.3.2.10): CTHA_RS07320 (WP_012499947.1, 201 aa)
- HisB2, Imidazole glycerol-phosphate dehydratase (COG0131; EC 4.2.1.19): CTHA_RS09755 (WP_012500404.1, 194 aa)
- HisB1/GmhB, Histidinol phosphatase, HAD superfamily (COG0241; EC 3.1.3.15): CTHA_RS08760 (WP_012500215.1, 202 aa)
- HisD, Histidinol dehydrogenase (COG0141; EC 1.1.1.23): CTHA_RS01210 (WP_012498787.1, 433 aa)
Not found in this genome: HisI2 (COG0140), HIS2 (COG1387)

Pathway or system: Histidine biosynthesis.
